# Cocaine addiction - Sciurus carolinensis (gray squirrel)
KEGG pathway ncar05030
Organism: Sciurus carolinensis (gray squirrel) (Eukaryotes > Animals > Mammals > Rodents)
Derived from the reference map by orthology, which does not show that the pathway is active here.
Class: Human Diseases > Substance dependence

Interactions and regulation (reference wiring, genes placed by orthology):
- L-Glutamate activates Grm2/Grm3.
- Grm2/Grm3 activates Gnai3/Gnai1/Gnai2.
- Gnai3/Gnai1/Gnai2 inhibits Adcy5.
- Adcy5 activates 3',5'-Cyclic AMP.
- 3',5'-Cyclic AMP activates Prkaca/Prkacb.
- Dopamine activates Drd1 and Drd2.
- Drd2 activates Gnai3/Gnai1/Gnai2.
- Drd1 activates Gnas/124978161 [GNAS].
- Gnas/124978161 [GNAS] activates Adcy5.
- Cocaine (USP) inhibits Slc6a3.
- Prkaca/Prkacb activates Creb1 group (Creb1, Atf2, Atf4, Creb3l1, Creb3, Creb3l3, Creb3l4, Creb3l2, Creb5, Atf6b).
- Creb1 group induces expression of Pdyn.
- Gpsm1 inhibits Gnai3/Gnai1/Gnai2.
- Rgs9 inhibits Gnai3/Gnai1/Gnai2.
- Grin1 group (Grin1, Grin2a, Grin2b, Grin2c, Grin2d, Grin3a, Grin3b) binds Dlg4.
- Cdk5r1 binds Cdk5.
- Cdk5 activates Dlg4 and Ppp1r1b by phosphorylation.
- Ppp1r1b inhibits Prkaca/Prkacb.
- The complex of Fam228a/Jun + Fosb induces expression of Gria2, Nfkb1/Rela and Cdk5.

Genes:
- Maob (124971911): amine oxidase [flavin-containing] B [K00274; EC 1.4.3.4]
- Maoa (124972466): LOW QUALITY PROTEIN: amine oxidase [flavin-containing] A-like [K00274; EC 1.4.3.4]
- Th (124958984): tyrosine 3-monooxygenase [K00501; EC 1.14.16.2]
- Ddc (124990854): aromatic-L-amino-acid decarboxylase isoform X1 [K01593; EC 4.1.1.28, 4.1.1.105]
- Cdk5 (124990793): cyclin-dependent-like kinase 5 [K02090; EC 2.7.11.22]
- Nfkb1 (124994613): nuclear factor NF-kappa-B p105 subunit [K02580]
- Drd1 (124987160): dopamine receptor D1 [K04144]
- Drd2 (124959858): dopamine receptor D2 [K04145]
- Prkaca (124969119): cAMP-dependent protein kinase catalytic subunit alpha isoform X1 [K04345; EC 2.7.11.11]
- Prkacb (124985819): cAMP-dependent protein kinase catalytic subunit beta isoform X1 [K04345; EC 2.7.11.11]
- Atf4 (124984025): cyclic AMP-dependent transcription factor ATF-4 [K04374]
- Fam228a (124963740): transcription factor AP-1 [K04448]
- Jun (124991717): transcription factor AP-1 [K04448]
- Atf2 (124979831): cyclic AMP-dependent transcription factor ATF-2 [K04450]
- Grm2 (124993386): metabotropic glutamate receptor 2 [K04605]
- Grm3 (124991869): metabotropic glutamate receptor 3 [K04606]
- Gnai3 (124988012): guanine nucleotide-binding protein G(i) subunit alpha-3 [K04630]
- Gnai1 (124991078): guanine nucleotide-binding protein G(i) subunit alpha-1 [K04630]
- Gnai2 (124992673): guanine nucleotide-binding protein G(i) subunit alpha-2 [K04630]
- Gnas (124975134): guanine nucleotide-binding protein G(s) subunit alpha isoforms XLas isoform X1 [K04632]
- 124978161: neuroendocrine secretory protein 55 [K04632]
- Rela (124960546): transcription factor p65 [K04735]
- Slc6a3 (124987217): solute carrier family 6 (neurotransmitter transporter, dopamine) member 3 [K05036]
- Gria2 (124994514): glutamate receptor 2 isoform X1 [K05198]
- Grin1 (124964369): glutamate receptor ionotropic, NMDA 1 [K05208]
- Grin2a (124970656): glutamate receptor ionotropic, NMDA 2A [K05209]
- Grin2b (124983215): glutamate receptor ionotropic, NMDA 2B [K05210]
- Grin2c (124979849): glutamate receptor ionotropic, NMDA 2C [K05211]
- Grin2d (124966828): glutamate receptor ionotropic, NMDA 2D [K05212]
- Grin3a (124963937): glutamate receptor ionotropic, NMDA 3A [K05213]
- Grin3b (124968675): glutamate receptor ionotropic, NMDA 3B [K05214]
- Creb1 (124979032): cyclic AMP-responsive element-binding protein 1 [K05870]
- Adcy5 (124992559): adenylate cyclase type 5 isoform X1 [K08045; EC 4.6.1.1]
- Slc18a1 (124983739): MFS transporter, DHA1 family, solute carrier family 18 (vesicular amine transporter), member A1/2 [K08155]
- Slc18a2 (124984605): MFS transporter, DHA1 family, solute carrier family 18 (vesicular amine transporter), member A1/2 [K08155]
- Fosb (124967280): protein FosB isoform X1 [K09029]
- Creb5 (124991182): cyclic AMP-responsive element-binding protein 5 [K09047]
- Creb3l1 (124958938): cyclic AMP-responsive element-binding protein 3 [K09048]
- Creb3 (124964377): cyclic AMP-responsive element-binding protein 3 [K09048]
- Creb3l3 (124969564): cyclic AMP-responsive element-binding protein 3 [K09048]
- Creb3l4 (124984689): cyclic AMP-responsive element-binding protein 3 [K09048]
- Creb3l2 (124991113): cyclic AMP-responsive element-binding protein 3 [K09048]
- Atf6b (124988573): cyclic AMP-dependent transcription factor ATF-6 beta [K09049]
- Cdk5r1 (124978832): cyclin-dependent kinase 5 activator 1 [K11716]
- Dlg4 (124981029): disks large homolog 4 isoform X1 [K11828]
- Rgs9 (124980548): regulator of G-protein signaling 9 [K13765]
- Ppp1r1b (124981061): protein phosphatase 1 regulatory subunit 1B isoform X1 [K15494]
- Gpsm1 (124964637): G-protein signaling modulator 1 [K15839]
- Pdyn (124971818): proenkephalin-B-like [K15840]
